NAD(+) biosynthesis in Pseudohongiella spirulinae

Class: Cofactor biosynthesis. Proteins placed by automatic annotation (unreviewed entries).

Sub-pathway: iminoaspartate from L-aspartate (oxidase route)
Step 1 of 1: L-aspartate oxidase (EC 1.4.3.16). Genes: PS2015_1601 (A0A0S2KDQ1)
  L-aspartate + O2 = iminosuccinate + H2O2 [RHEA:25876]

Sub-pathway: quinolinate from L-kynurenine
Step 2 of 3: kynureninase (EC 3.7.1.3). Genes: kynU (PS2015_2723, A0A0S2KGB4)
  L-kynurenine + H2O = anthranilate + L-alanine + H(+) [RHEA:16813]
  3-hydroxy-L-kynurenine + H2O = 3-hydroxyanthranilate + L-alanine + H(+) [RHEA:25143]

Sub-pathway: nicotinate D-ribonucleotide from quinolinate
Step 1 of 1: nicotinate-nucleotide diphosphorylase (carboxylating) (EC 2.4.2.19). Genes: PS2015_2277 (A0A0S2KF09)
  nicotinate beta-D-ribonucleotide + CO2 + diphosphate = quinolinate + 5-phospho-alpha-D-ribose 1-diphosphate + 2 H(+) [RHEA:12733]

Sub-pathway: deamido-NAD(+) from nicotinate D-ribonucleotide
Step 1 of 1: nicotinate-nucleotide adenylyltransferase (EC 2.7.7.18). Genes: nadD (PS2015_2177, A0A0S2KEP3)
  nicotinate beta-D-ribonucleotide + ATP + H(+) = deamido-NAD(+) + diphosphate [RHEA:22860]

Sub-pathway: NAD(+) from deamido-NAD(+) (L-Gln route)
Step 1 of 1: NAD(+) synthase (glutamine-hydrolyzing) (EC 6.3.5.1). Genes: nadE (PS2015_2136, A0A0S2KEL2)
  deamido-NAD(+) + L-glutamine + ATP + H2O = L-glutamate + AMP + diphosphate + NAD(+) + H(+) [RHEA:24384]

Not placed at a step:
Other members. Genes: PS2015_1915 (A0A0S2KF32)
